Organism: Micrococcus endophyticus. Proteins placed by automatic annotation (unreviewed entries).

Sub-pathway: L-tryptophan from chorismate
Step 2 of 5: anthranilate phosphoribosyltransferase (EC 2.4.2.18). Genes: trpD (HDA33_000654, A0A7W9JHN3)
  N-(5-phospho-beta-D-ribosyl)anthranilate + diphosphate = 5-phospho-alpha-D-ribose 1-diphosphate + anthranilate [RHEA:11768]
Step 4 of 5: indole-3-glycerol-phosphate synthase (EC 4.1.1.48). Genes: trpC (HDA33_000787, A0A7W9JHW8)
  1-(2-carboxyphenylamino)-1-deoxy-D-ribulose 5-phosphate + H(+) = (1S,2R)-1-C-(indol-3-yl)glycerol 3-phosphate + CO2 + H2O [RHEA:23476]
Step 5 of 5: tryptophan synthase (EC 4.2.1.20). Genes: trpA (HDA33_000785, A0A7W9N0J7), trpB (HDA33_000786, A0A7W9N0N4)
  (1S,2R)-1-C-(indol-3-yl)glycerol 3-phosphate + L-serine = D-glyceraldehyde 3-phosphate + L-tryptophan + H2O [RHEA:10532]

Pathway: L-tryptophan biosynthesis (amino-acid biosynthesis) in Micrococcus endophyticus.
